Archaella in Candidatus Nitrosocosmicus oleophilus MY3

Genome GCF_000802205.1 (Nitrososphaerota); 2 of 14 orthologous groups present.

- AbfR1, Transcriptional regulator of archaellar biosynthesis/biofilm formation AfbR (COG3355): NMY3_RS03970 (WP_144733198.1, 140 aa)
- ArnR, Transcriptional regulator of archaellar expression ArnR (COG4742): NMY3_RS00370 (WP_196816983.1, 275 aa), NMY3_RS15775 (WP_196816758.1, 269 aa)
Not found in this genome: ArlA (COG1681), ArlJ (COG1955), ArlH (COG2874), ArlD (COG3351), ArlC (COG3352), ArlF (COG3353), ArlG (COG3354), ArlK (COG6082), ArlX (COG6090), CheF (COG2469), EarA (COG3373), TbsP (COG6084)
